Organism: Micromonas commoda
Source: MapMan bin assignment (PLAZA 5.0)

Genes assigned to this bin (1):
- MCO16G086

MapMan bin: Protein translocation > nucleus > nucleocytoplasmic transport > GTPase (Ran)
Identifier: 23.5.1.3
Parent bin: Protein translocation > nucleus > nucleocytoplasmic transport
